One subsystem of Bipolaris_victoriae_FI3_GCF_000527765.1-O--70.93649516531909 (zoey-rw/soil_microbe_GEMs), a genome-scale metabolic model of Bipolaris victoriae FI3: 3 reactions.
The model file names no subsystems; reactions are grouped by the subsystem or pathway that their identifiers have in BiGG, VMH, KEGG or MetaCyc, so a group may be only a fragment of its pathway.

- coenzyme A(4-) + malonate semialdehyde + NAD(1-) ⇌ 2 H+ + malonyl-CoA(5-) + NADH(2-) in the cytosol. 3-oxopropanoate:NADP+ oxidoreductase (CoA-malonylating) (1.2.1.75), no gene assigned.
- 2-oxobutanoate + coenzyme A(4-) ⇌ formate + propionyl-CoA(4-) in the cytosol. propanoyl-CoA:formate C-propanoyltransferase (2.3.1.54), no gene assigned.
- acetoacetate + acetyl-CoA(4-) ⇌ acetoacetyl-CoA(4-) + acetate in the cytosol. acetoacetyl-CoA:acetate CoA-transferase (2.8.3.8), no gene assigned.

Subsystem: Propanoate metabolism